Biosynthesis of ansamycins in Phaeobacter gallaeciensis (strain ATCC 700781 / DSM 17395 / CIP 105210 / NBRC 16654 / BS107)
Subsystem of Path2Models BMID000000142775, a genome-scale metabolic model of Phaeobacter gallaeciensis (strain ATCC 700781 / DSM 17395 / CIP 105210 / NBRC 16654 / BS107). It holds 1 reaction and 1 gene.
The model assigns no subsystems; reactions are grouped by the KEGG pathway of their KEGG reaction, so a group may be only a fragment of its pathway. Arrows are two-way because the pipeline did not curate directions.

1. sedoheptulose-7-phosphate:D-glyceraldehyde-3-phosphate glycolaldehydetransferase (MNXR60191_i), EC 2.2.1.-, 2.2.1.1
   sedoheptulose 7-phosphate(2-) + 1-deoxy-1-imino-D-erythrose 4-phosphate <-> 3-amino-3-deoxy-D-fructose 6-phosphate + D-ribose 5-phosphate  (intracellular)
   Genes: PGA1_c17230